L-arabinose degradation via L-ribulose in Micromonospora globispora

Class: Carbohydrate degradation. Proteins placed by automatic annotation (unreviewed entries).

Sub-pathway: D-xylulose 5-phosphate from L-arabinose (bacterial route)
Step 1 of 3: L-arabinose isomerase (EC 5.3.1.4). Genes: araA (DLJ46_18500, A0A317K102)
  beta-L-arabinopyranose = L-ribulose [RHEA:14821]
Step 2 of 3: ribulokinase (EC 2.7.1.16). Genes: araB (DLJ46_18510, A0A317K172)
  D-ribulose + ATP = D-ribulose 5-phosphate + ADP + H(+) [RHEA:17601]
  L-ribulose + ATP = L-ribulose 5-phosphate + ADP + H(+) [RHEA:22072]
Step 2 of 3: ribulokinase (EC 2.7.1.16). Genes: DLJ46_10040 (A0A317K7K5)
  L-ribulose + ATP = L-ribulose 5-phosphate + ADP + H(+) [RHEA:22072]
